Glycerophospholipid metabolism in Mycolicibacterium vaccae ATCC 25954

Class: Membrane lipid metabolism. Proteins placed by automatic annotation (unreviewed entries).

Member: glycerol-3-phosphate dehydrogenase [NAD(P)(+)] (EC 1.1.1.94); glycerol-3-phosphate dehydrogenase (NAD(+)) (EC 1.1.1.8). Genes: gpsA (MVAC_17643, K0UKQ9), gpsA (MVAC_11827, K0UR28)
  sn-glycerol 3-phosphate + NAD(+) = dihydroxyacetone phosphate + NADH + H(+) [RHEA:11092]
  sn-glycerol 3-phosphate + NADP(+) = dihydroxyacetone phosphate + NADPH + H(+) [RHEA:11096]
